C5-Branched dibasic acid metabolism - Thauera aminoaromatica
KEGG pathway tmz00660
Organism: Thauera aminoaromatica (Prokaryotes > Bacteria > Betaproteobacteria > Thauera)
Derived from the reference map by orthology, which does not show that the pathway is active here.
Class: Metabolism > Carbohydrate metabolism

[Isoleucine biosynthesis, pyruvate => 2-oxobutanoate (module M00535, partly present)]
1. Pyruvate => (R)-2-Methylmalate. Reaction R07399. No gene is listed for this step.
2. (R)-2-Methylmalate <=> 2-Methylmaleate. (R)-2-Methylmalate <=> 2-Methylmaleate + H2O (R03896, EC 4.2.1.35). Catalysed by 3-isopropylmalate/(R)-2-methylmalate dehydratase large subunit: Tmz1t_3071; 3-isopropylmalate/(R)-2-methylmalate dehydratase small subunit: Tmz1t_3069.
3. 2-Methylmaleate <=> D-erythro-3-Methylmalate. 2-Methylmaleate + H2O <=> D-erythro-3-Methylmalate (R03898, EC 4.2.1.35). Catalysed by 3-isopropylmalate/(R)-2-methylmalate dehydratase large subunit: Tmz1t_3071; 3-isopropylmalate/(R)-2-methylmalate dehydratase small subunit: Tmz1t_3069.
4. D-erythro-3-Methylmalate <=> 2-Oxobutanoate. 2-Oxobutanoate + CO2 + NADH + H+ <=> D-erythro-3-Methylmalate + NAD+ (R00994, EC 1.1.1.85). Catalysed by 3-isopropylmalate dehydrogenase: Tmz1t_3068.

[Further reactions]
  Pyruvate => (S)-2-Acetolactate. (S)-2-Acetolactate + CO2 <=> 2 Pyruvate (R00226, EC 2.2.1.6). Catalysed by acetolactate synthase I/II/III large subunit: Tmz1t_2773, Tmz1t_2879, Tmz1t_3076; acetolactate synthase I/III small subunit: Tmz1t_2774, Tmz1t_3075.
  Itaconate <=> Itaconyl-CoA. ATP + Itaconate + CoA <=> ADP + Orthophosphate + Itaconyl-CoA (R02404, EC 6.2.1.5). Catalysed by succinyl-CoA synthetase alpha subunit: Tmz1t_0920; succinyl-CoA synthetase beta subunit: Tmz1t_0919.
